One subsystem of Path2Models BMID000000140508, a genome-scale metabolic model of Methylobacterium extorquens (strain ATCC 14718 / DSM 1338 / AM1): 1 reaction and 1 gene.
The model assigns no subsystems; reactions are grouped by the KEGG pathway of their KEGG reaction, so a group may be only a fragment of its pathway. Arrows are two-way because the pipeline did not curate directions.

1. Penicillin hydrolase, EC 3.5.2.6
   H2O + penicillin ⇌ penicilloic acid  (intracellular)
   Genes: Mex_1p1373

Subsystem: Penicillin and cephalosporin biosynthesis